Target: BRWD3
Organism: Homo sapiens
Evidence: text mining, prediction, high-throughput screens or automatic expansion of pathway diagrams; not curated as such by hand
Identifier: Q6RI45
Protein name: Bromodomain and WD repeat-containing protein 3

Text-mined or predicted regulation:
1. Transcription factors without a cited paper, each regulates transcription of BRWD3: CTCF, ETS1, FOS, FOXA1, STAT1 [PAZAR, DoRothEA confidence D]; ZNF740, ZZZ3 [ReMap, DoRothEA confidence D]